A KEGG organism pathway
Organism: Corynebacterium macginleyi (Prokaryotes > Bacteria > Actinomycetota > Corynebacterium)
Derived from the reference map by orthology, which does not show that the pathway is active here.

Reactions
- L-Leucine <=> 4-Methyl-2-oxopentanoate. L-Leucine + 2-Oxoglutarate <=> 4-Methyl-2-oxopentanoate + L-Glutamate (R01090, EC 2.6.1.42). Catalysed by branched-chain amino acid aminotransferase: GWO64_004070.
- Enzyme N6-(dihydrolipoyl)lysine => Enzyme N6-(lipoyl)lysine. Enzyme N6-(dihydrolipoyl)lysine + NAD+ <=> Enzyme N6-(lipoyl)lysine + NADH + H+ (R07618, EC 1.8.1.4). Catalysed by dihydrolipoyl dehydrogenase: lpdA (GWO64_001280).
- Propanoyl-CoA => (S)-Methylmalonyl-CoA. ATP + Propanoyl-CoA + HCO3- <=> ADP + Orthophosphate + (S)-Methylmalonyl-CoA (R01859, EC 6.4.1.3). Catalysed by acetyl-CoA/propionyl-CoA/long-chain acyl-CoA carboxylase, biotin carboxylase, biotin carboxyl carrier protein: GWO64_009265, GWO64_009745; propionyl-CoA/long-chain acyl-CoA carboxylase carboxyl transferase subunit: GWO64_009720; acyl-CoA carboxylase epsilon subunit: GWO64_009725.
- (S)-3-Hydroxyisobutyrate <=> (S)-Methylmalonate semialdehyde. (S)-3-Hydroxyisobutyrate + NAD+ <=> (S)-Methylmalonate semialdehyde + NADH + H+ (R05066, EC 1.1.1.31). Catalysed by 3-hydroxyisobutyrate dehydrogenase: GWO64_001560.
- L-Valine <=> 3-Methyl-2-oxobutanoic acid. L-Valine + 2-Oxoglutarate <=> 3-Methyl-2-oxobutanoic acid + L-Glutamate (R01214, EC 2.6.1.42). Catalysed by branched-chain amino acid aminotransferase: GWO64_004070.
- L-Isoleucine <=> (S)-3-Methyl-2-oxopentanoic acid. L-Isoleucine + 2-Oxoglutarate <=> (S)-3-Methyl-2-oxopentanoic acid + L-Glutamate (R02199, EC 2.6.1.42). Catalysed by branched-chain amino acid aminotransferase: GWO64_004070.

Name of this pathway: Valine, leucine and isoleucine degradation - Corynebacterium macginleyi
KEGG pathway cmf00280
Class: Metabolism > Amino acid metabolism
